Pathway: Virion - Bacteriophage lambda - Enterobacter sp. FY-07
KEGG pathway enf03258
Organism: Enterobacter sp. FY-07 (Prokaryotes > Bacteria > Enterobacteria > Enterobacter)
Genes are placed on KEGG's reference pathway by orthology. The organism may not use every step.
Class: Genetic Information Processing > Information processing in viruses

Genes
  AKI40_2490: Gifsy-1 prophage VmtZ [K26967]
  AKI40_2492: Bacterial surface protein containing Ig-like domain [K26969]
